(S)-allantoin degradation in Clostridium senegalense

Class: Nitrogen metabolism. Proteins placed by automatic annotation (unreviewed entries).

Sub-pathway: allantoate from (S)-allantoin
Step 1 of 1: allantoinase (EC 3.5.2.5). Genes: allB (G3M99_07135, A0A6M0H1K6)
  (S)-allantoin + H2O = allantoate + H(+) [RHEA:17029]
